ZNF501: predicted functional interactions
Reactome functional interaction network. Organism: Homo sapiens.

ZNF501 has a predicted functional interaction (classifier score) with GFI1B (0.89), ZBTB41 (0.89), ZFP2 (0.88), ZKSCAN1 (0.89), ZKSCAN4 (0.88), ZKSCAN7 (0.94), ZKSCAN8 (0.89), ZNF132 (0.89), ZNF135 (0.92), ZNF165 (0.89), ZNF18 (0.89), ZNF197 (0.88), ZNF202 (0.89), ZNF213 (0.89), ZNF215 (0.89), ZNF226 (0.89), ZNF232 (0.89), ZNF239 (0.89), ZNF251 (0.89), ZNF254 (0.91), ZNF263 (0.89), ZNF275 (0.89), ZNF28 (0.89), ZNF287 (0.89), ZNF322 (0.88), ZNF324B (0.89), ZNF331 (0.89), ZNF347 (0.89), ZNF362 (0.89), ZNF394 (0.89), ZNF396 (0.89), ZNF397 (0.88), ZNF429 (0.91), ZNF436 (0.94), ZNF44 (0.93), ZNF444 (0.89), ZNF446 (0.89), ZNF449 (0.91), ZNF468 (0.89), ZNF491 (0.89), ZNF500 (0.89), ZNF556 (0.89), ZNF561 (0.89), ZNF562 (0.89), ZNF569 (0.92), ZNF575 (0.89), ZNF594 (0.89), ZNF596 (0.89), ZNF611 (0.89), ZNF613 (0.91), ZNF619 (0.91), ZNF621 (0.89), ZNF629 (0.94), ZNF658 (0.89), ZNF681 (0.90), ZNF692 (0.89), ZNF697 (0.89), ZNF75D (0.88), ZNF763 (0.91), ZNF764 (0.89), ZNF780B (0.89), ZNF829 (0.89), ZNF83 (0.94), ZNF883 (0.89), ZNF93 (0.91), ZSCAN16 (0.89), ZSCAN20 (0.88), ZSCAN22 (0.89), ZSCAN23 (0.89), ZSCAN25 (0.89), ZSCAN26 (0.88), ZSCAN29 (0.89), ZSCAN30 (0.88), ZSCAN31 (0.89), ZSCAN32 (0.89), ZSCAN4 (0.89), ZSCAN5A (0.89), ZSCAN5B (0.89), ZSCAN9 (0.88).